Valine, leucine and isoleucine biosynthesis - Achromobacter insolitus
KEGG pathway ais00290
Organism: Achromobacter insolitus (Prokaryotes > Bacteria > Betaproteobacteria > Achromobacter)
Genes are placed on KEGG's reference pathway by orthology. The organism may not use every step.
Class: Metabolism > Amino acid metabolism

[Leucine biosynthesis, 2-oxoisovalerate => 2-oxoisocaproate (module M00432, complete in this genome)]
Step 1: 3-Methyl-2-oxobutanoic acid + Acetyl-CoA => alpha-Isopropylmalate. alpha-Isopropylmalate + CoA <=> Acetyl-CoA + 3-Methyl-2-oxobutanoic acid + H2O (R01213, EC 2.3.3.13). Catalysed by 2-isopropylmalate synthase: BUW96_26445, BUW96_23140.
Step 2: alpha-Isopropylmalate <=> (2R,3S)-3-Isopropylmalate. alpha-Isopropylmalate <=> 2-Isopropylmaleate + H2O (R03968, EC 4.2.1.33). Catalysed by 3-isopropylmalate/(R)-2-methylmalate dehydratase large subunit: BUW96_01545, BUW96_03535, BUW96_24430; 3-isopropylmalate/(R)-2-methylmalate dehydratase small subunit: BUW96_01550, BUW96_03540, BUW96_24425. Then: (2R,3S)-3-Isopropylmalate <=> 2-Isopropylmaleate + H2O (R04001, EC 4.2.1.33). Catalysed by 3-isopropylmalate/(R)-2-methylmalate dehydratase large subunit: BUW96_01545, BUW96_03535, BUW96_24430; 3-isopropylmalate/(R)-2-methylmalate dehydratase small subunit: BUW96_01550, BUW96_03540, BUW96_24425.
Step 3: (2R,3S)-3-Isopropylmalate => 4-Methyl-2-oxopentanoate. (2R,3S)-3-Isopropylmalate + NAD+ <=> (2S)-2-Isopropyl-3-oxosuccinate + NADH + H+ (R04426, EC 1.1.1.85). Catalysed by 3-isopropylmalate dehydrogenase: BUW96_01555. Then: 4-Methyl-2-oxopentanoate + CO2 <=> (2S)-2-Isopropyl-3-oxosuccinate (R01652). Non-enzymatic.

[Valine/isoleucine biosynthesis, pyruvate => valine / 2-oxobutanoate => isoleucine (module M00019, partly present)]
Step 1: Pyruvate => (S)-2-Acetolactate. (S)-2-Acetolactate + CO2 <=> 2 Pyruvate (R00226, EC 2.2.1.6). Catalysed by acetolactate synthase I/II/III large subunit: BUW96_05340, BUW96_05500, BUW96_28335, BUW96_20070, BUW96_13940, BUW96_14035, BUW96_12655, BUW96_21580, BUW96_26040.
Step 2: (S)-2-Acetolactate <=> 3-Hydroxy-3-methyl-2-oxobutanoic acid. Reaction R05071. No gene is listed for this step.
Step 3: 3-Hydroxy-3-methyl-2-oxobutanoic acid <=> (R)-2,3-Dihydroxy-3-methylbutanoate. Reaction R04440. No gene is listed for this step.
Step 4: (R)-2,3-Dihydroxy-3-methylbutanoate => 3-Methyl-2-oxobutanoic acid. (R)-2,3-Dihydroxy-3-methylbutanoate <=> 3-Methyl-2-oxobutanoic acid + H2O (R04441, EC 4.2.1.9). Catalysed by dihydroxy-acid dehydratase: BUW96_08655, BUW96_23130, BUW96_21785.
Step 5: 3-Methyl-2-oxobutanoic acid => L-Valine. L-Valine + 2-Oxoglutarate <=> 3-Methyl-2-oxobutanoic acid + L-Glutamate (R01214, EC 2.6.1.42). Catalysed by branched-chain amino acid aminotransferase: BUW96_20680, BUW96_18870.
Step 6: New starting compound: 2-Oxobutanoate => (S)-2-Aceto-2-hydroxybutanoate. Pyruvate + 2-Oxobutanoate <=> (S)-2-Aceto-2-hydroxybutanoate + CO2 (R08648, EC 2.2.1.6). Catalysed by acetolactate synthase I/II/III large subunit: BUW96_05340, BUW96_05500, BUW96_28335, BUW96_20070, BUW96_13940, BUW96_14035, BUW96_12655, BUW96_21580, BUW96_26040.
Step 7: (S)-2-Aceto-2-hydroxybutanoate <=> (R)-3-Hydroxy-3-methyl-2-oxopentanoate. Reaction R05069. No gene is listed for this step.
Step 8: (R)-3-Hydroxy-3-methyl-2-oxopentanoate <=> (R)-2,3-Dihydroxy-3-methylpentanoate. Reaction R05068. No gene is listed for this step.
Step 9: (R)-2,3-Dihydroxy-3-methylpentanoate => (S)-3-Methyl-2-oxopentanoic acid. (R)-2,3-Dihydroxy-3-methylpentanoate <=> (S)-3-Methyl-2-oxopentanoic acid + H2O (R05070, EC 4.2.1.9). Catalysed by dihydroxy-acid dehydratase: BUW96_08655, BUW96_23130, BUW96_21785.
Step 10: (S)-3-Methyl-2-oxopentanoic acid => L-Isoleucine. L-Isoleucine + 2-Oxoglutarate <=> (S)-3-Methyl-2-oxopentanoic acid + L-Glutamate (R02199, EC 2.6.1.42). Catalysed by branched-chain amino acid aminotransferase: BUW96_20680, BUW96_18870.

[Isoleucine biosynthesis, pyruvate => 2-oxobutanoate (module M00535, partly present)]
Step 1: Pyruvate => (R)-2-Methylmalate. Reaction R07399. No gene is listed for this step.
Step 2: (R)-2-Methylmalate => 2-Methylmaleate. (R)-2-Methylmalate <=> 2-Methylmaleate + H2O (R03896, EC 4.2.1.35). Catalysed by 3-isopropylmalate/(R)-2-methylmalate dehydratase large subunit: BUW96_01545, BUW96_03535, BUW96_24430; 3-isopropylmalate/(R)-2-methylmalate dehydratase small subunit: BUW96_01550, BUW96_03540, BUW96_24425.
Step 3: 2-Methylmaleate => D-erythro-3-Methylmalate. 2-Methylmaleate + H2O <=> D-erythro-3-Methylmalate (R03898, EC 4.2.1.35). Catalysed by 3-isopropylmalate/(R)-2-methylmalate dehydratase large subunit: BUW96_01545, BUW96_03535, BUW96_24430; 3-isopropylmalate/(R)-2-methylmalate dehydratase small subunit: BUW96_01550, BUW96_03540, BUW96_24425.
Step 4: D-erythro-3-Methylmalate => 2-Oxobutanoate. 2-Oxobutanoate + CO2 + NADH + H+ <=> D-erythro-3-Methylmalate + NAD+ (R00994, EC 1.1.1.85). Catalysed by 3-isopropylmalate dehydrogenase: BUW96_01555.

[Further reactions]
- L-Threonine => 2-Oxobutanoate. L-Threonine <=> 2-Oxobutanoate + Ammonia (R00996, EC 4.3.1.19). Catalysed by threonine dehydratase: BUW96_05470, BUW96_23890, BUW96_20030; L-serine/L-threonine ammonia-lyase: BUW96_22125.
- L-Leucine <=> 4-Methyl-2-oxopentanoate. L-Leucine + 2-Oxoglutarate <=> 4-Methyl-2-oxopentanoate + L-Glutamate (R01090, EC 2.6.1.42). Catalysed by branched-chain amino acid aminotransferase: BUW96_20680, BUW96_18870.

[Compounds on the reference map, across all species]
Pyruvate; Acetyl-CoA; 2-Oxobutanoate; L-Leucine; 3-Methyl-2-oxobutanoic acid; L-Valine; L-Threonine; 4-Methyl-2-oxopentanoate; L-Isoleucine; (S)-3-Methyl-2-oxopentanoic acid; 2-Methylmaleate; alpha-Isopropylmalate; (R)-2-Methylmalate; 2-Isopropylmaleate; 3-Hydroxy-3-methyl-2-oxobutanoic acid; (2S)-2-Isopropyl-3-oxosuccinate; (R)-2,3-Dihydroxy-3-methylbutanoate; (2R,3S)-3-Isopropylmalate; (S)-2-Aceto-2-hydroxybutanoate; (R)-2,3-Dihydroxy-3-methylpentanoate; (S)-2-Acetolactate; D-erythro-3-Methylmalate; (R)-3-Hydroxy-3-methyl-2-oxopentanoate

[Modules complete in this genome]
- Leucine biosynthesis, 2-oxoisovalerate => 2-oxoisocaproate (M00432)

[Related pathways]
- Glycine, serine and threonine metabolism; Valine, leucine and isoleucine degradation; Pyruvate metabolism
